Organism: Oropetium thomaeum
Source: MapMan bin assignment (PLAZA 5.0)

Genes assigned to this bin (1):
- Ot_Chr3_g19526

MapMan bin: Protein homeostasis > protein quality control > Hsp90 chaperone system > Hsp90-co-chaperone (SGT1)
Identifier: 19.1.6.3
Parent bin: Protein homeostasis > protein quality control > Hsp90 chaperone system
